A KEGG organism pathway
Organism: Aspergillus chevalieri (Eukaryotes > Fungi > Ascomycetes > Eurotiomycetes)
Derived from the reference map by orthology, which does not show that the pathway is active here.
Only part of this genome's gene assignments is listed here.

[Reactions]
2-Oxo-3-hydroxy-4-phosphobutanoate <=> O-Phospho-4-hydroxy-L-threonine. O-Phospho-4-hydroxy-L-threonine + 2-Oxoglutarate <=> 2-Oxo-3-hydroxy-4-phosphobutanoate + L-Glutamate (R05085, EC 2.6.1.52). Catalysed by phosphoserine aminotransferase: SER1 (ACHE_50240S).
Pyridoxine phosphate => Pyridoxal phosphate. Pyridoxine phosphate + Oxygen <=> Hydrogen peroxide + Pyridoxal phosphate (R00278, EC 1.4.3.5). Catalysed by pyridoxamine 5'-phosphate oxidase: ACHE_41065A.
D-Ribose 5-phosphate + D-Glyceraldehyde 3-phosphate + L-Glutamine => Pyridoxal phosphate. D-Ribose 5-phosphate + D-Glyceraldehyde 3-phosphate + L-Glutamine <=> Pyridoxal phosphate + L-Glutamate + 3 H2O + Orthophosphate (R10089, EC 4.3.3.6). Catalysed by pyridoxal 5'-phosphate synthase pdxS subunit: SNZ1 (ACHE_21369A); pyridoxal 5'-phosphate synthase pdxT subunit: ACHE_50389A.
O-Phospho-4-hydroxy-L-threonine => 4-Hydroxy-L-threonine. O-Phospho-4-hydroxy-L-threonine + H2O <=> 4-Hydroxy-L-threonine + Orthophosphate (R05086, EC 4.2.3.1). Catalysed by threonine synthase: THR4_1 (ACHE_40412S).
Pyridoxine <=> Pyridoxal. Pyridoxine + NADP+ <=> Pyridoxal + NADPH + H+ (R01708, EC 1.1.1.65). Catalysed by pyridoxine 4-dehydrogenase: PLR1_1 (ACHE_30854A), PLR1_2 (ACHE_40016S).
Pyridoxal => Pyridoxal phosphate. ATP + Pyridoxal <=> ADP + Pyridoxal phosphate (R00174, EC 2.7.1.35). Catalysed by pyridoxine kinase: BUD16 (ACHE_11757A).
Pyridoxine <=> Pyridoxal. Pyridoxine + Oxygen <=> Pyridoxal + Hydrogen peroxide (R01711, EC 1.4.3.5). Catalysed by pyridoxamine 5'-phosphate oxidase: ACHE_41065A.
Pyridoxine => Pyridoxine phosphate. ATP + Pyridoxine <=> ADP + Pyridoxine phosphate (R01909, EC 2.7.1.35). Catalysed by pyridoxine kinase: BUD16.
Pyridoxamine phosphate => Pyridoxal phosphate. Pyridoxamine phosphate + H2O + Oxygen <=> Pyridoxal phosphate + Ammonia + Hydrogen peroxide (R00277, EC 1.4.3.5). Catalysed by pyridoxamine 5'-phosphate oxidase: ACHE_41065A.
Pyridoxamine <=> Pyridoxal. Pyridoxamine + H2O + Oxygen <=> Pyridoxal + Ammonia + Hydrogen peroxide (R01710, EC 1.4.3.5). Catalysed by pyridoxamine 5'-phosphate oxidase: ACHE_41065A.
Pyridoxamine => Pyridoxamine phosphate. ATP + Pyridoxamine <=> ADP + Pyridoxamine phosphate (R02493, EC 2.7.1.35). Catalysed by pyridoxine kinase: BUD16.

Name of this pathway: Vitamin B6 metabolism - Aspergillus chevalieri
KEGG pathway ache00750
Class: Metabolism > Metabolism of cofactors and vitamins

[Modules complete in this genome]
Pyridoxal phosphate biosynthesis, R5P + glyceraldehyde-3P + glutamine => pyridoxal-P (M00916)
